Organism: Trochodendron aralioides
Source: MapMan bin assignment (PLAZA 5.0)

Genes assigned to this bin (2):
- TAR374G1160
- TAR629G0465

MapMan bin: Cell cycle organisation > DNA replication > elongation > DNA polymerase delta complex > component POLD4
Identifier: 13.2.3.2.4
Parent bin: Cell cycle organisation > DNA replication > elongation > DNA polymerase delta complex
